Pathway: Sphingolipid metabolism - Arcanobacterium wilhelmae
KEGG pathway awl00600
Organism: Arcanobacterium wilhelmae (Prokaryotes > Bacteria > Actinomycetota > Arcanobacterium)
Genes are placed on KEGG's reference pathway by orthology. The organism may not use every step.
Class: Metabolism > Lipid metabolism

[Reactions]
  Digalactosylceramide => Galactosylceramide. Digalactosylceramide + H2O <=> Galactosylceramide + D-Galactose (R04019, EC 3.2.1.22). Catalysed by alpha-galactosidase: P8A24_03825.
  alpha-D-Galactosyl-(1->4)-beta-D-galactosyl-(1->4)-beta-D-glucosyl-(1<->1)-ceramide => Lactosylceramide. alpha-D-Galactosyl-(1->4)-beta-D-galactosyl-(1->4)-beta-D-glucosyl-(1<->1)-ceramide + H2O <=> D-Galactose + Lactosylceramide (R03618, EC 3.2.1.22). Catalysed by alpha-galactosidase: P8A24_03825.
